Pyruvate metabolism - Octadecabacter arcticus
KEGG pathway oar00620
Organism: Octadecabacter arcticus (Prokaryotes > Bacteria > Alphaproteobacteria > Octadecabacter)
Derived from the reference map by orthology, which does not show that the pathway is active here.
Class: Metabolism > Carbohydrate metabolism

[Pyruvate oxidation, pyruvate => acetyl-CoA (module M00307, complete in this genome)]
Step 1: Pyruvate + Thiamin diphosphate => 2-(alpha-Hydroxyethyl)thiamine diphosphate. Pyruvate + Thiamin diphosphate <=> 2-(alpha-Hydroxyethyl)thiamine diphosphate + CO2 (R00014, EC 1.2.4.1). Catalysed by pyruvate dehydrogenase E1 component subunit alpha: pdhA (OA238_c11040); pyruvate dehydrogenase E1 component subunit beta: pdhB (OA238_c11030); pyruvate dehydrogenase E1 component: OA238_160p1370.
Step 2: 2-(alpha-Hydroxyethyl)thiamine diphosphate + Enzyme N6-(lipoyl)lysine <=> [Dihydrolipoyllysine-residue acetyltransferase] S-acetyldihydrolipoyllysine + Thiamin diphosphate (R03270, EC 1.2.4.1). Catalysed by pyruvate dehydrogenase E1 component subunit alpha: pdhA; pyruvate dehydrogenase E1 component subunit beta: pdhB; pyruvate dehydrogenase E1 component: OA238_160p1370.
Step 3: [Dihydrolipoyllysine-residue acetyltransferase] S-acetyldihydrolipoyllysine <=> Acetyl-CoA + Enzyme N6-(dihydrolipoyl)lysine. Acetyl-CoA + Enzyme N6-(dihydrolipoyl)lysine <=> CoA + [Dihydrolipoyllysine-residue acetyltransferase] S-acetyldihydrolipoyllysine (R02569, EC 2.3.1.12). Catalysed by pyruvate dehydrogenase E2 component (dihydrolipoyllysine-residue acetyltransferase): pdhC1 (OA238_c11020), pdhC2 (OA238_c43220).
Alternative to steps 1-3: Pyruvate => Acetyl-CoA. Pyruvate + CoA + NAD+ <=> Acetyl-CoA + CO2 + NADH + H+ (R00209, EC 1.2.1.104). Catalysed by pyruvate dehydrogenase E1 component subunit alpha: pdhA; pyruvate dehydrogenase E1 component subunit beta: pdhB; pyruvate dehydrogenase E1 component: OA238_160p1370; dihydrolipoyl dehydrogenase: lpdA1 (OA238_c04150), lpdA2 (OA238_c11670), lpdA4 (OA238_c43210); pyruvate dehydrogenase E2 component (dihydrolipoyllysine-residue acetyltransferase): pdhC1, pdhC2.
Step 4: Enzyme N6-(dihydrolipoyl)lysine <=> Enzyme N6-(lipoyl)lysine. Enzyme N6-(dihydrolipoyl)lysine + NAD+ <=> Enzyme N6-(lipoyl)lysine + NADH + H+ (R07618, EC 1.8.1.4). Catalysed by dihydrolipoyl dehydrogenase: lpdA1, lpdA2, lpdA4.

[Phosphate acetyltransferase-acetate kinase pathway, acetyl-CoA => acetate (module M00579, complete in this genome)]
Step 1: Acetyl-CoA <=> Acetyl phosphate. Acetyl-CoA + Orthophosphate <=> CoA + Acetyl phosphate (R00230, EC 2.3.1.8). Catalysed by phosphate acetyltransferase: pta2 (OA238_c35880).
Step 2: Acetyl phosphate <=> Acetate. ATP + Acetate <=> ADP + Acetyl phosphate (R00315, EC 2.7.2.1). Catalysed by acetate kinase: ackA (OA238_c35890).

[CAM (Crassulacean acid metabolism), light (module M00169, complete in this genome)]
Step 1: (S)-Malate <=> Pyruvate + CO2. (S)-Malate + NADP+ <=> Pyruvate + CO2 + NADPH + H+ (R00216, EC 1.1.1.40). Catalysed by malate dehydrogenase (oxaloacetate-decarboxylating)(NADP+): dme (OA238_c33220), maeB (OA238_c44360).
Step 2: Pyruvate <=> Phosphoenolpyruvate. ATP + Pyruvate + Orthophosphate <=> AMP + Phosphoenolpyruvate + Diphosphate (R00206, EC 2.7.9.1). Catalysed by pyruvate, orthophosphate dikinase: ppdK (OA238_c27050).

[Further reactions]
Oxaloacetate <=> (S)-Malate. (S)-Malate + NAD+ <=> Oxaloacetate + NADH + H+ (R00342, EC 1.1.1.37). Catalysed by malate dehydrogenase: mdh (OA238_c04210).
Phosphoenolpyruvate => Pyruvate. ATP + Pyruvate <=> ADP + Phosphoenolpyruvate (R00200, EC 2.7.1.40). Catalysed by pyruvate kinase: pykF (OA238_c37120).
Acetate <=> Acetyl adenylate. ATP + Acetate <=> Diphosphate + Acetyl adenylate (R00316, EC 6.2.1.1). Catalysed by acetyl-CoA synthetase: acsA1 (OA238_c25060), acsA2 (OA238_c47430).
Acetyl adenylate <=> Acetyl-CoA. Acetyl adenylate + CoA <=> AMP + Acetyl-CoA (R00236, EC 6.2.1.1). Catalysed by acetyl-CoA synthetase: acsA1, acsA2.
Acetyl-CoA => Acetoacetyl-CoA. 2 Acetyl-CoA <=> CoA + Acetoacetyl-CoA (R00238, EC 2.3.1.9). Catalysed by acetyl-CoA C-acetyltransferase: OA238_160p1440, phaA1 (OA238_c00230), fadA (OA238_c33060), phaA2 (OA238_c37860), thlA (OA238_c40960), OA238_c42670.
Acetyl-CoA => (S)-Malate. (S)-Malate + CoA <=> Acetyl-CoA + H2O + Glyoxylate (R00472, EC 2.3.3.9). Catalysed by malate synthase: glcB (OA238_c25540).
Pyruvate => Oxaloacetate. ATP + Pyruvate + HCO3- <=> ADP + Orthophosphate + Oxaloacetate (R00344, EC 6.4.1.1). Catalysed by pyruvate carboxylase: pyc (OA238_c07690).
Acetyl-CoA => Malonyl-CoA. ATP + Acetyl-CoA + HCO3- <=> ADP + Orthophosphate + Malonyl-CoA (R00742, EC 6.4.1.2). Catalysed by acetyl-CoA carboxylase, biotin carboxylase subunit: accC2 (OA238_c25080), accC3 (OA238_c42840); acetyl-CoA carboxylase carboxyl transferase subunit alpha: accA (OA238_c37270); acetyl-CoA carboxylase carboxyl transferase subunit beta: accD (OA238_c01260).
Acetyl-CoA <=> Acetate. Acetyl-CoA + Propanoate <=> Acetate + Propanoyl-CoA (R00928, EC 2.8.3.1). Catalysed by propionate CoA-transferase: pct (OA238_160p1100).
Acetyl-CoA => alpha-Isopropylmalate. alpha-Isopropylmalate + CoA <=> Acetyl-CoA + 3-Methyl-2-oxobutanoic acid + H2O (R01213, EC 2.3.3.13). Catalysed by 2-isopropylmalate synthase: leuA (OA238_c08550), OA238_c22170.
(R)-Lactate => Pyruvate. (R)-Lactate + 2 Ferricytochrome c <=> Pyruvate + 2 Ferrocytochrome c + 2 H+ (R00197, EC 1.1.2.4). Catalysed by D-lactate dehydrogenase (cytochrome): OA238_c25700.
Oxaloacetate <=> Phosphoenolpyruvate. ATP + Oxaloacetate <=> ADP + Phosphoenolpyruvate + CO2 (R00341, EC 4.1.1.49). Catalysed by phosphoenolpyruvate carboxykinase (ATP): pckA (OA238_c02270).
Phosphoenolpyruvate => Pyruvate. Nucleoside triphosphate + Pyruvate <=> NDP + Phosphoenolpyruvate (R02320, EC 2.7.1.40). Catalysed by pyruvate kinase: pykF.
(S)-Malate <=> Fumarate. (S)-Malate <=> Fumarate + H2O (R01082, EC 4.2.1.2). Catalysed by fumarate hydratase, class II: fumC (OA238_c12860).
(S)-Lactate => Pyruvate. (S)-Lactate + 2 Ferricytochrome c <=> Pyruvate + 2 Ferrocytochrome c + 2 H+ (R00196, EC 1.1.2.3). Catalysed by L-lactate dehydrogenase (cytochrome): lldD1 (OA238_c30150).
Acetaldehyde <=> Acetyl-CoA. Acetaldehyde + CoA + NAD+ <=> Acetyl-CoA + NADH + H+ (R00228, EC 1.2.1.10). Catalysed by acetaldehyde dehydrogenase: OA238_c24320.
Acetaldehyde <=> Acetate. Acetaldehyde + NAD+ + H2O <=> Acetate + NADH + H+ (R00710, EC 1.2.1.3). Catalysed by aldehyde dehydrogenase (NAD+): OA238_c31390, OA238_c34210, OA238_c35010, OA238_c44970, OA238_c47800.
Ethanol <=> Acetaldehyde. Ethanol + NAD+ <=> Acetaldehyde + NADH + H+ (R00754, EC 1.1.1.1). Catalysed by S-(hydroxymethyl)glutathione dehydrogenase / alcohol dehydrogenase: adhI (OA238_c26640), OA238_c30730.
(R)-S-Lactoylglutathione => (R)-Lactate. (R)-S-Lactoylglutathione + H2O <=> Glutathione + (R)-Lactate (R01736, EC 3.1.2.6). Catalysed by hydroxyacylglutathione hydrolase: gloB (OA238_c05260).
(R)-Lactaldehyde <=> Methylglyoxal. (R)-Lactaldehyde + NAD+ <=> Methylglyoxal + NADH + H+ (R02527, EC 1.1.1.79). Catalysed by glyoxylate/hydroxypyruvate reductase: OA238_c08490.
(R)-S-Lactoylglutathione <=> Methylglyoxal. (R)-S-Lactoylglutathione <=> Glutathione + Methylglyoxal (R02530, EC 4.4.1.5). Catalysed by lactoylglutathione lyase: OA238_c06700.

[Modules complete in this genome]
Phosphate acetyltransferase-acetate kinase pathway, acetyl-CoA => acetate (M00579)
Pyruvate oxidation, pyruvate => acetyl-CoA (M00307)
CAM (Crassulacean acid metabolism), light (M00169)
